Seita.2G303400 targets
Setaria italica, PlantRegMap

Method: promoter motif matches that lie in conserved elements or pass the FunTFBS conservation filter

Targets with a functional binding site (FunTFBS) (37):
Seita.9G355000, Seita.5G258900, Seita.1G220600, Seita.2G207700, Seita.3G247600, Seita.5G125800, Seita.3G379900, Seita.8G008000, Seita.4G154300, Seita.5G149700, Seita.3G035500, Seita.5G383600, Seita.9G310300, Seita.3G051400, Seita.5G065400, Seita.9G262900, Seita.5G306600, Seita.1G030900, Seita.7G267100, Seita.1G148300, Seita.6G007100, Seita.6G201700, Seita.9G580100, Seita.9G532000, Seita.8G240500,
Seita.9G300200, Seita.9G559900, Seita.6G015600, Seita.4G104600, Seita.6G088200, Seita.3G243700, Seita.5G160600, Seita.5G356900, Seita.7G012300, Seita.8G055100, Seita.9G431500, Seita.5G282300

Targets with a motif in a conserved element (118):
Seita.5G316700, Seita.5G046800, Seita.5G324500, Seita.9G294300, Seita.3G381800, Seita.1G194200, Seita.3G158500, Seita.6G078600, Seita.5G389500, Seita.3G341400, Seita.6G008400, Seita.3G210200, Seita.4G245400, Seita.9G531800, Seita.9G443000, Seita.1G073000, Seita.5G207200, Seita.3G091000, Seita.3G018200, Seita.9G079700, Seita.8G104100, Seita.2G068300, Seita.1G045200, Seita.2G397300, Seita.2G440600,
Seita.2G229500, Seita.3G091800, Seita.2G437500, Seita.9G005600, Seita.2G223600, Seita.J006700, Seita.9G375900, Seita.5G267300, Seita.5G295200, Seita.5G138700, Seita.2G255100, Seita.2G389400, Seita.1G292400, Seita.J013700, Seita.3G264600, Seita.7G067100, Seita.3G246300, Seita.6G166500, Seita.1G344500, Seita.3G091100, Seita.6G109700, Seita.6G058500, Seita.3G226400, Seita.9G204400, Seita.2G013400,
Seita.6G099300, Seita.9G057900, Seita.3G341300, Seita.2G146700, Seita.1G092000, Seita.3G109200, Seita.1G142500, Seita.2G214000, Seita.9G217500, Seita.2G383900, Seita.9G556200, Seita.7G092900, Seita.J020000, Seita.3G232900, Seita.3G051700, Seita.5G145600, Seita.9G385000, Seita.1G063700, Seita.7G226600, Seita.3G391900, Seita.3G073300, Seita.7G320100, Seita.6G149400, Seita.5G126100, Seita.9G143200,
Seita.7G193300, Seita.7G154800, Seita.7G275200, Seita.2G241800, Seita.2G170100, Seita.2G148800, Seita.J006400, Seita.1G289100, Seita.9G400400, Seita.2G324600, Seita.2G215100, Seita.6G213700, Seita.9G307400, Seita.4G205800, Seita.1G137800, Seita.5G411200, Seita.2G213700, Seita.6G055600, Seita.9G194600, Seita.8G002800, Seita.5G166800, Seita.9G378300, Seita.5G231200, Seita.8G042700, Seita.6G209200,
Seita.2G233900, Seita.2G403900, Seita.3G085200, Seita.6G116900, Seita.9G432700, Seita.4G221500, Seita.2G249500, Seita.6G122200, Seita.6G131800, Seita.2G168800, Seita.J014800, Seita.3G066900, Seita.4G238300, Seita.5G461400, Seita.5G348400, Seita.5G467300, Seita.6G060000, Seita.3G121800
